Tyrosine metabolism in Acinetobacter gyllenbergii NIPH 230
Subsystem of EMBL GEMs Acinetobacter gyllenbergii NIPH 230, a genome-scale metabolic model of Acinetobacter gyllenbergii NIPH 230. It holds 6 reactions and 4 genes.
The model file names no subsystems; reactions are grouped by the subsystem or pathway that their identifiers have in BiGG, VMH, KEGG or MetaCyc, so a group may be only a fragment of its pathway.

- 3-(4-Hydroxyphenyl)pyruvate + O2 -> CO2 + Homogentisate in the cytosol. 4 Hydroxyphenylpyruvateoxygen oxidoreductase (EC 1.13.11.27), encoded by WP_016163504.1.
- O2 + Homogentisate -> H+ + 4 Maleylacetoacetate in the cytosol. Homogentisateoxygen 1 2 oxidoreductase  decyclizing (EC 1.13.11.5), no gene assigned.
- 4 Maleylacetoacetate -> 4 Fumarylacetoacetate in the cytosol. Maleylacetoacetate isomerase (EC 5.2.1.2), encoded by WP_004653220.1.
- H2O + 4 Fumarylacetoacetate -> Acetoacetate + Fumarate + H+ in the cytosol. Fumarylacetoacetase (EC 3.7.1.2), encoded by WP_023269918.1.
- 5-Carboxymethyl-2-hydroxymuconate -> 5-Carboxy-2-oxohept-3-enedioate in the cytosol. 5 carboxymethyl 2 hydroxymuconate delta isomerase (EC 5.3.3.10), no gene assigned.
- 2-Hydroxyhepta-2-4-dienedioate <-> 2-Oxohept-3-ene-1,7-dioate in the cytosol. 2-hydroxyhepta-2,4-diene-1,7-dioate isomerase, encoded by WP_016541537.1.

Genes: WP_016163504.1, WP_023269918.1, WP_016541537.1, WP_004653220.1